Glycogen biosynthesis in Oceanithermus profundus DSM 14977

Class: Glycan biosynthesis. Proteins placed by automatic annotation (unreviewed entries).

Member: glucose-1-phosphate adenylyltransferase (EC 2.7.7.27). Genes: glgC (Ocepr_1744, E4U9N3)
  alpha-D-glucose 1-phosphate + ATP + H(+) = ADP-alpha-D-glucose + diphosphate [RHEA:12120]
Member: starch synthase (EC 2.4.1.21). Genes: glgA (Ocepr_0053, E4U697)
  [(1->4)-alpha-D-glucosyl](n) + ADP-alpha-D-glucose = [(1->4)-alpha-D-glucosyl](n+1) + ADP + H(+) [RHEA:18189]
